Pathway: Virion - Hepatitis viruses - Trichoplax adhaerens (placozoan)
KEGG pathway tad03272
Organism: Trichoplax adhaerens (placozoan) (Eukaryotes > Animals > other Eumetazoa > Placozoans)
Derived from the reference map by orthology, which does not show that the pathway is active here.
Class: Genetic Information Processing > Information processing in viruses

## Genes
- TRIADDRAFT_51428: hypothetical protein [K06528]
- TRIADDRAFT_60452: hypothetical protein [K01278; EC 3.4.14.5]
- TRIADDRAFT_64278: hypothetical protein [K01278; EC 3.4.14.5]
- TRIADDRAFT_38299: hypothetical protein [K12200]
- TRIADDRAFT_52631: hypothetical protein [K19476]
- TRIADDRAFT_25769: expressed hypothetical protein [K12197]
- TRIADDRAFT_63571: expressed hypothetical protein [K12197]
- TRIADDRAFT_37535: expressed hypothetical protein [K12194]
- TRIADDRAFT_58633: hypothetical protein [K15053]
- TRIADDRAFT_63201: expressed hypothetical protein [K12196]
- TRIADDRAFT_32798: hypothetical protein [K06497]
- TRIADDRAFT_63102: expressed hypothetical protein [K06497]
- TRIADDRAFT_33034: hypothetical protein [K12183]
